XMP biosynthesis via de novo pathway in Parasedimentitalea huanghaiensis

Class: Purine metabolism. Proteins placed by automatic annotation (unreviewed entries).

Sub-pathway: XMP from IMP
Step 1 of 1: IMP dehydrogenase (EC 1.1.1.205). Genes: guaB (GO984_01550, A0A6L6W9I6)
  IMP + NAD(+) + H2O = XMP + NADH + H(+) [RHEA:11708]
